Organism: Blastomyces parvus. Proteins placed by automatic annotation (unreviewed entries).

Other members. Genes: GX51_01893 (A0A2B7XEK2), GX51_01632 (A0A2B7XFT2)

Pathway: L-arabinan degradation (glycan metabolism) in Blastomyces parvus.
